Maturity onset diabetes of the young - Hylobates moloch (silvery gibbon)
KEGG pathway hmh04950
Organism: Hylobates moloch (silvery gibbon) (Eukaryotes > Animals > Mammals > Primates)
The steps and any description are KEGG's general ones. This genome's genes are matched to them by orthology.
Class: Human Diseases > Endocrine and metabolic disease

About 2-5% of type II diabetic patients suffer from a monogenic disease with autosomal dominant inheritance. This monogenic form of type II diabetes is called maturity onset diabetes of the young (MODY). We now know that MODY is caused by heterozygous mutations in at least five genes encoding transcription factors: HNF4alpha (MODY1), HNF1alpha (MODY3), PDX1 (MODY4), HNF1beta (MODY5) and NEUROD1 (MODY6). MODY2, which is so far the only subtype not related to a transcription factor, is caused by mutations in the glucokinase gene. Mutations of MODY transcription factor genes lead to abnormal expression of genes involved in pancreatic islet development and metabolism.

[Interactions and regulation (reference wiring, genes placed by orthology)]
- HHEX acts indirectly on PDX1.
- PDX1 induces expression of NR5A2.
- MNX1 acts indirectly on PDX1.
- ONECUT1 induces expression of PDX1.
- ONECUT1 induces expression of HNF1B and NEUROG3.
- NEUROG3 induces expression of NKX2-2, PAX6, PAX4 and NEUROD1.
- NKX2-2 acts indirectly on NKX6-1.
- HES1 inhibits NEUROG3.
- FOXA2 induces expression of PDX1.
- PDX1 induces expression of NKX6-1 and HNF4A.
- HNF4A induces expression of PKLR and SLC2A2.
- MAFA induces expression of PDX1.
- PAX6 induces expression of PDX1, IAPP and GCK.
- HNF1A induces expression of HNF4A, HNF4G and FOXA3.
- NKX2-2 induces expression of GCK and IAPP.
- NEUROD1 induces expression of GCK and IAPP.

[Genes]
- NR5A2 (116457357): nuclear receptor subfamily 5 group A member 2 isoform X1 [K08027]
- NEUROG3 (116458879): neurogenin-3 [K08028]
- HNF4A (116460837): hepatocyte nuclear factor 4-alpha isoform X5 [K07292]
- FOXA2 (116461007): hepatocyte nuclear factor 3-beta isoform X1 [K08035]
- NKX2-2 (116461093): homeobox protein Nkx-2.2 isoform X1 [K08029]
- PDX1 (116466391): pancreas/duodenum homeobox protein 1 [K07594]
- PKLR (116469318): pyruvate kinase PKLR [K12406; EC 2.7.1.40]
- IAPP (116472763): islet amyloid polypeptide [K08039]
- HNF1B (116474118): hepatocyte nuclear factor 1-beta isoform X1 [K08034]
- NKX6-1 (116474944): homeobox protein Nkx-6.1 isoform X2 [K08030]
- RFX6 (116475849): DNA-binding protein RFX6 [K19521]
- PAX6 (116476388): paired box protein Pax-6 isoform X1 [K08031]
- HNF1A (116477801): hepatocyte nuclear factor 1-alpha isoform X1 [K08036]
- HHEX (116478679): hematopoietically-expressed homeobox protein HHEX [K08024]
- HES1 (116479977): transcription factor HES-1 [K06054]
- SLC2A2 (116480104): solute carrier family 2, facilitated glucose transporter member 2 [K07593]
- ONECUT1 (116482104): hepatocyte nuclear factor 6 [K08026]
- FOXA3 (116483482): hepatocyte nuclear factor 3-gamma isoform X1 [K08038]
- MNX1 (116809729): motor neuron and pancreas homeobox protein 1 [K08025]
- NEUROD1 (116810584): neurogenic differentiation factor 1 [K08033]
- BHLHA15 (116810880): class A basic helix-loop-helix protein 15 [K08040]
- GCK (116812491): hexokinase-4 isoform X1 [K12407; EC 2.7.1.2]
- HNF4G (116812657): hepatocyte nuclear factor 4-gamma [K08037]
- MAFA (116812735): transcription factor MafA [K07595]
- PAX4 (116814316): paired box protein Pax-4 isoform X1 [K08032]

[Diseases]
- Maturity onset diabetes of the young (MODY) (H00410)

[Related pathways]
- Insulin signaling pathway; Type II diabetes mellitus
